FAD biosynthesis in Paracandidimonas soli

Class: Cofactor biosynthesis. Proteins placed by automatic annotation (unreviewed entries).

Sub-pathway: FAD from FMN
Step 1 of 1: FAD synthase (EC 2.7.7.2); riboflavin kinase (EC 2.7.1.26). Genes: EV686_102368 (A0A4R3VFQ5)
  FMN + ATP + H(+) = FAD + diphosphate [RHEA:17237]
  riboflavin + ATP = FMN + ADP + H(+) [RHEA:14357]
